Tetrahydrofolylpolyglutamate biosynthesis in Hebeloma cylindrosporum

Class: Cofactor biosynthesis. Proteins placed by automatic annotation (unreviewed entries).

Member: tetrahydrofolate synthase (EC 6.3.2.17). Genes: M413DRAFT_441107 (A0A0C3CQ96)
  (6S)-5,6,7,8-tetrahydrofolyl-(gamma-L-Glu)(n) + L-glutamate + ATP = (6S)-5,6,7,8-tetrahydrofolyl-(gamma-L-Glu)(n+1) + ADP + phosphate + H(+) [RHEA:10580]
Other members. Genes: M413DRAFT_449523 (A0A0C2Y497)
